Menaquinone biosynthesis in Tenacibaculum caenipelagi

Class: Quinol/quinone metabolism. Proteins placed by automatic annotation (unreviewed entries).

Sub-pathway: menaquinol from 1,4-dihydroxy-2-naphthoate
Step 1 of 2: 1,4-dihydroxy-2-naphthoate polyprenyltransferase (EC 2.5.1.74). Genes: menA (DFQ07_1548, A0A4R6TDB9)
  an all-trans-polyprenyl diphosphate + 1,4-dihydroxy-2-naphthoate + H(+) = a 2-demethylmenaquinol + CO2 + diphosphate [RHEA:26478]
Step 2 of 2: demethylmenaquinone methyltransferase (EC 2.1.1.163). Genes: menG (DFQ07_2853, A0A4R6TBF2)
  a 2-demethylmenaquinol + S-adenosyl-L-methionine = a menaquinol + S-adenosyl-L-homocysteine + H(+) [RHEA:42640]

Not placed at a step:
Member: 2-succinyl-5-enolpyruvyl-6-hydroxy-3-cyclohexene-1-carboxylic-acid synthase (EC 2.2.1.9). Genes: menD (DFQ07_2292, A0A4R6TBN4)
  isochorismate + 2-oxoglutarate + H(+) = 5-enolpyruvoyl-6-hydroxy-2-succinyl-cyclohex-3-ene-1-carboxylate + CO2 [RHEA:25593]
Member: 1,4-dihydroxy-2-naphthoyl-CoA synthase (EC 4.1.3.36). Genes: menB (DFQ07_2289, A0A4R6TD87)
  2-succinylbenzoyl-CoA + H(+) = 1,4-dihydroxy-2-naphthoyl-CoA + H2O [RHEA:26562]
